MapMan bin: Nutrient uptake > metal homeostasis > iron
Species: Saccharum spontaneum
Database: MapMan bin assignment (PLAZA 5.0)
Identifier: 25.4.2
Parent bin: Nutrient uptake > metal homeostasis
Child terms with annotated genes: Nutrient uptake > metal homeostasis > iron > regulation (53); Nutrient uptake > metal homeostasis > iron > chelation-based strategy uptake (79); Nutrient uptake > metal homeostasis > iron > iron storage (16); Nutrient uptake > metal homeostasis > iron > long-distance iron transport (27)

Nutrient uptake > metal homeostasis > iron > regulation (53):
Sspon.01G0010920-1A Sspon.01G0010920-1P Sspon.01G0010920-2P Sspon.01G0025240-1A Sspon.01G0025240-1P Sspon.01G0025240-2B Sspon.01G0025240-3C Sspon.01G0025250-1A Sspon.01G0025250-1P Sspon.01G0025250-2B Sspon.01G0025250-3C Sspon.01G0027610-1A Sspon.01G0027610-1P Sspon.01G0027610-2B Sspon.01G0027610-3D Sspon.01G0027650-1A Sspon.01G0027660-1A Sspon.01G0036570-1B Sspon.01G0036570-2C Sspon.02G0003040-1A Sspon.02G0003040-1P Sspon.02G0003040-2B Sspon.02G0003040-3C Sspon.02G0006140-1A Sspon.02G0006140-2C
Sspon.02G0006140-3D Sspon.02G0032260-1A Sspon.02G0032260-3D Sspon.03G0008660-1A Sspon.03G0008660-2B Sspon.03G0008660-2P Sspon.03G0008680-1A Sspon.03G0008680-2C Sspon.03G0011370-2B Sspon.03G0026420-1B Sspon.03G0026420-1P Sspon.03G0026420-2C Sspon.03G0041200-1C Sspon.04G0029870-1B Sspon.04G0029870-2C Sspon.05G0013030-1A Sspon.05G0013030-2B Sspon.05G0013030-3C Sspon.05G0013030-4D Sspon.06G0011770-1T Sspon.06G0011770-2B Sspon.06G0011770-3C Sspon.06G0011770-4D Sspon.06G0016630-1A Sspon.06G0016630-2B
Sspon.06G0016630-3D Sspon.07G0006610-1A Sspon.07G0006610-2B

Nutrient uptake > metal homeostasis > iron > chelation-based strategy uptake (79):
Sspon.01G0024440-3D Sspon.05G0006750-1A Sspon.05G0006140-1P Sspon.02G0000610-2D Sspon.04G0024300-1B Sspon.04G0021360-2B Sspon.04G0019940-1A Sspon.04G0024300-4P Sspon.07G0025000-2C Sspon.05G0006140-2B Sspon.02G0054840-1C Sspon.01G0051310-1C Sspon.02G0054850-1P Sspon.02G0054840-2D Sspon.05G0006140-3C Sspon.04G0024300-2C Sspon.04G0036750-1D Sspon.05G0024430-2P Sspon.05G0006140-2P Sspon.04G0021360-1A Sspon.02G0042320-4P Sspon.05G0012730-1A Sspon.05G0012740-1A Sspon.05G0037770-1D Sspon.02G0060000-1D
Sspon.05G0006750-1P Sspon.05G0006780-2B Sspon.05G0024430-3D Sspon.05G0006750-2B Sspon.01G0008240-1A Sspon.05G0006750-4D Sspon.05G0001020-1P Sspon.05G0037780-1D Sspon.01G0024440-2B Sspon.05G0001090-1A Sspon.01G0024440-1A Sspon.05G0001090-3D Sspon.04G0021360-3D Sspon.05G0006150-2B Sspon.02G0054850-2D Sspon.05G0006150-4D Sspon.05G0024430-1P Sspon.05G0001020-1A Sspon.07G0025000-1B Sspon.02G0043200-3D Sspon.05G0032000-1C Sspon.05G0006150-3C Sspon.05G0012740-4D Sspon.05G0006750-3C Sspon.05G0012740-2B
Sspon.02G0043200-1T Sspon.04G0024300-2P Sspon.05G0006140-4D Sspon.05G0001020-2D Sspon.02G0042320-2P Sspon.04G0024300-3P Sspon.01G0008240-2D Sspon.05G0006150-1A Sspon.05G0006750-2P Sspon.05G0001090-2C Sspon.02G0043200-1B Sspon.04G0007210-1A Sspon.04G0024300-1P Sspon.04G0019940-2D Sspon.02G0043200-2C Sspon.03G0037600-2C Sspon.03G0025180-1A Sspon.02G0023820-2C Sspon.04G0021350-1A Sspon.01G0024440-1P Sspon.05G0006150-2P Sspon.05G0006140-1A Sspon.05G0012730-2D Sspon.04G0024300-3D Sspon.05G0024430-1B
Sspon.03G0037590-1B Sspon.05G0006150-1P Sspon.02G0042320-3P Sspon.05G0006780-1A

Nutrient uptake > metal homeostasis > iron > iron storage (16):
- Sspon.02G0015050-1A
- Sspon.04G0016430-2D
- Sspon.05G0009760-3C
- Sspon.05G0009760-1A
- Sspon.02G0015050-2B
- Sspon.04G0016430-1A
- Sspon.02G0015050-3D
- Sspon.07G0016700-2B
- Sspon.07G0016700-1A
- Sspon.05G0009760-2B
- Sspon.05G0009760-1P
- Sspon.05G0009760-4D
- Sspon.05G0039230-1D
- Sspon.04G0033890-1C
- Sspon.07G0016700-4D
- Sspon.07G0016700-3C

Nutrient uptake > metal homeostasis > iron > long-distance iron transport (27):
- Sspon.01G0013830-1A
- Sspon.01G0013830-2D
- Sspon.01G0037370-1B
- Sspon.01G0037370-2C
- Sspon.01G0037370-3D
- Sspon.01G0041000-1B
- Sspon.01G0041000-1T
- Sspon.01G0041000-2D
- Sspon.01G0041010-1B
- Sspon.04G0006620-1A
- Sspon.04G0006620-2C
- Sspon.04G0006620-3D
- Sspon.05G0019490-1P
- Sspon.05G0019490-1T
- Sspon.05G0019490-2B
- Sspon.05G0019490-2P
- Sspon.05G0019490-3C
- Sspon.05G0019490-3P
- Sspon.05G0019490-4P
- Sspon.06G0012640-1A
- Sspon.06G0012640-2B
- Sspon.06G0012640-3C
- Sspon.07G0018420-1A
- Sspon.07G0018430-1A
- Sspon.08G0007310-1A
- Sspon.08G0007310-2B
- Sspon.08G0007310-4D
